4 hydroxyphenylacetate catabolism in Parvibaculum lavamentivorans DS 1
Subsystem of EMBL GEMs Parvibaculum lavamentivorans DS 1, a genome-scale metabolic model of Parvibaculum lavamentivorans DS 1. It holds 7 reactions and 9 genes.
The model file names no subsystems; reactions are grouped by the subsystem or pathway that their identifiers have in BiGG, VMH, KEGG or MetaCyc, so a group may be only a fragment of its pathway.

1. 4 hydroxyphenylacetate 3 monooxygenase FADH2 (4HOXPACMOF), EC 1.14.14.9
   Flavin adenine dinucleotide reduced + O2 + 4-Hydroxyphenylacetate => Flavin adenine dinucleotide oxidized + H2O + 3-4-Dihydroxyphenylacetate  (cytosol)
   Genes: WP_012110696.1

2. 3 4 dihydroxyphenylacetate 2 3 dioxygenase (DHPDO), EC 1.13.11.15
   O2 + 3-4-Dihydroxyphenylacetate => H+ + 2-Hydroxy-5-carboxymethylmuconate-Semialdehyde  (cytosol)

3. 4 carboxy 2 hydroxymuconate 6 semialdehyde dehydrogenase (CMCMSAD), EC 1.2.1.60
   H2O + Nicotinamide adenine dinucleotide + 2-Hydroxy-5-carboxymethylmuconate-Semialdehyde => 2 H+ + Nicotinamide adenine dinucleotide - reduced + 5-Carboxymethyl-2-hydroxymuconate  (cytosol)
   Genes: WP_012110697.1

4. 4 hydroxyphenylacetate 3 monooxygenase nadh (HPA3MO), EC 1.14.14.9
   H+ + Nicotinamide adenine dinucleotide - reduced + O2 + 4-Hydroxyphenylacetate => H2O + Nicotinamide adenine dinucleotide + 3-4-Dihydroxyphenylacetate  (cytosol)
   Genes: WP_012109873.1 or WP_012110696.1 or (WP_012110696.1 and WP_012111811.1)

5. 5 carboxy 2 oxohept 3 enedioate decarboxylation (OPTCCL)
   H+ + 5-Carboxy-2-oxohept-3-enedioate => CO2 + 2-Hydroxyhepta-2-4-dienedioate  (cytosol)
   Genes: WP_011995083.1 or WP_012110447.1 or WP_012110699.1

6. 2hh24dd hydratase (2HH24DDH)
   H2O + 2-Hydroxyhepta-2-4-dienedioate => 4-Hydroxy-2-ketopimelate  (cytosol)
   Genes: WP_012110701.1

7. 4h2kpi Lyase (4H2KPILY), EC 4.1.2.52
   4-Hydroxy-2-ketopimelate => Pyruvate + Succinic semialdehyde  (cytosol)
   Genes: WP_012110700.1